Organism: Vanilla planifolia
Source: MapMan bin assignment (PLAZA 5.0)

Genes assigned to this bin (2):
- HPP92_010328
- HPP92_010418

MapMan bin: Protein modification > glycosylation > N-linked glycosylation > dolichol-phosphate-linked oligosaccharide precursor assembly > ALG13-ALG14 UDP-N-acetylglucosamine transferase heterodimer > catalytic component ALG13
Identifier: 18.1.1.4.2.1
Parent bin: Protein modification > glycosylation > N-linked glycosylation > dolichol-phosphate-linked oligosaccharide precursor assembly > ALG13-ALG14 UDP-N-acetylglucosamine transferase heterodimer
